3-phenylpropanoate degradation in Comamonas testosteroni

Class: Aromatic compound metabolism. Proteins placed by automatic annotation (unreviewed entries).

Member: 2-oxopent-4-enoate hydratase (EC 4.2.1.80). Genes: mhpD_2 (NCTC10698_04354, A0A8B4SAR6)
  (S)-4-hydroxy-2-oxopentanoate = (2Z)-2-hydroxypenta-2,4-dienoate + H2O [RHEA:22580]
Member: 3-(3-hydroxy-phenyl)propanoic acid hydroxylase (EC 1.14.13.127). Genes: mhpA_3 (NCTC10698_04352, A0A8B4SAF8)
  3-(3-hydroxyphenyl)propanoate + NADH + O2 + H(+) = 3-(2,3-dihydroxyphenyl)propanoate + NAD(+) + H2O [RHEA:24785]
  (2E)-3-(3-hydroxyphenyl)prop-2-enoate + NADH + O2 + H(+) = (2E)-3-(2,3-dihydroxyphenyl)prop-2-enoate + NAD(+) + H2O [RHEA:27846]
Member: 2-hydroxy-6-oxonona-2,4-dienedioate hydrolase (EC 3.7.1.14). Genes: mhpC (NCTC10698_04360, A0A8B4S8W1)
  (2Z,4E,7E)-2-hydroxy-6-oxonona-2,4,7-trienedioate + H2O = (2Z)-2-hydroxypenta-2,4-dienoate + fumarate + H(+) [RHEA:34191]
  (2Z,4E)-2-hydroxy-6-oxonona-2,4-dienedioate + H2O = (2Z)-2-hydroxypenta-2,4-dienoate + succinate + H(+) [RHEA:34187]
